L-lysine degradation via saccharopine pathway in Croceibacterium salegens

Class: Amino-acid degradation. Proteins placed by automatic annotation (unreviewed entries).

Sub-pathway: glutaryl-CoA from L-lysine
Step 6 of 6: dihydrolipoyllysine-residue succinyltransferase (EC 2.3.1.61). Genes: odhB (GRI89_06855, A0A6I4SW40)
  N(6)-[(R)-dihydrolipoyl]-L-lysyl-[protein] + succinyl-CoA = N(6)-[(R)-S(8)-succinyldihydrolipoyl]-L-lysyl-[protein] + CoA [RHEA:15213]
